Phosphatidylinositol phosphate biosynthesis in Streptomyces violaceusniger Tu 4113

Class: Phospholipid metabolism. Proteins placed by automatic annotation (unreviewed entries).

Member. Genes: Strvi_3021 (G2P2Z2)
  1,2-di-(9Z-octadecenoyl)-sn-glycero-3-cytidine-5'-diphosphate + 1D-myo-inositol 3-phosphate = 1,2-di-(9Z-octadecenoyl)-sn-glycero-3-phospho-(1D-myo-inositol-3-phosphate) + CMP + H(+) [RHEA:61216]
  a CDP-1,2-diacyl-sn-glycerol + 1D-myo-inositol 3-phosphate = a 1,2-diacyl-sn-glycero-3-phospho-(1D-myo-inositol-3-phosphate) + CMP + H(+) [RHEA:60504]
